Target: CCT8L2
Organism: Homo sapiens
Evidence: text mining, prediction, high-throughput screens or automatic expansion of pathway diagrams; not curated as such by hand
Identifier: Q96SF2
Protein name: T-complex protein 1 subunit theta-like 2

Text-mined or predicted regulation:
1. Transcription factors without a cited paper, each regulates transcription of CCT8L2: ZNF263 [PAZAR, DoRothEA confidence D]

Intercellular roles and location: intracellular